Organism: Rouxiella aceris. Proteins placed by automatic annotation (unreviewed entries).

Sub-pathway: 4-amino-4-deoxy-alpha-L-arabinose undecaprenyl phosphate from UDP-4-deoxy-4-formamido-beta-L-arabinose and undecaprenyl phosphate
Step 1 of 2: undecaprenyl-phosphate 4-deoxy-4-formamido-L-arabinose transferase (EC 2.4.2.53). Genes: arnC (GW590_18420, A0A848MNT6)
  UDP-4-deoxy-4-formamido-beta-L-arabinose + di-trans,octa-cis-undecaprenyl phosphate = 4-deoxy-4-formamido-alpha-L-arabinopyranosyl di-trans,octa-cis-undecaprenyl phosphate + UDP [RHEA:27722]
Step 2 of 2: 4-deoxy-4-formamido-L-arabinose-phosphoundecaprenol deformylase (EC 3.5.1.n3). Genes: arnD (GW590_18410, A0A848MS66)
  4-deoxy-4-formamido-alpha-L-arabinopyranosyl di-trans,octa-cis-undecaprenyl phosphate + H2O = 4-amino-4-deoxy-alpha-L-arabinopyranosyl di-trans,octa-cis-undecaprenyl phosphate + formate [RHEA:27734]

Pathway: 4-amino-4-deoxy-alpha-L-arabinose undecaprenyl phosphate biosynthesis (glycolipid biosynthesis) in Rouxiella aceris.
